Folate Metabolism in Maritalea myrionectae DSM 19524
Subsystem of EMBL GEMs Maritalea myrionectae DSM 19524, a genome-scale metabolic model of Maritalea myrionectae DSM 19524. It holds 13 reactions and 12 genes.
The model file names no subsystems; reactions are grouped by the subsystem or pathway that their identifiers have in BiGG, VMH, KEGG or MetaCyc, so a group may be only a fragment of its pathway.

1. Folate reductase (FOLR2), EC 1.5.1.3
   NADPH + Folate → 7,8-Dihydrofolate + NADP+  (cytosol)
   Genes: WP_027834423.1

2. Formate-tetrahydrofolate ligase (FTHFLi), EC 6.3.4.3
   ATP + Formate + 5,6,7,8-Tetrahydrofolate → 10-Formyltetrahydrofolate + ADP + Phosphate  (cytosol)
   Genes: WP_027835343.1 or WP_036222965.1

3. Methenyltetrahydrofolate cyclohydrolase (MTHFC), EC 3.5.4.9
   H2O + 5,10-Methenyltetrahydrofolate ⇌ 10-Formyltetrahydrofolate + H+  (cytosol)
   Genes: WP_027835340.1 or WP_027835343.1

4. Glycolaldehyde dehydrogenase (GCALDD), EC 1.2.1.21
   Glycolaldehyde + H2O + NAD+ → Glycolate + 2 H+ + NADH  (cytosol)
   Genes: WP_027833967.1

5. 2-amino-4-hydroxy-6-hydroxymethyldihydropteridine diphosphokinase (HPPK)
   ATP + 2 Amino 4 hydroxy 6 hydroxymethyl 7 8 dihydropteridine → AMP + H+ + 2 Amino 4 hydroxy 6 hydroxymethyl 7 8 dihydropteridine diphosphate  (cytosol)
   Genes: WP_027835137.1

6. Dihydropteroate synthase (FOLD3), EC 2.5.1.15
   4-Aminobenzoate + 2 Amino 4 hydroxy 6 hydroxymethyl 7 8 dihydropteridine diphosphate → Dihydropteroate + Diphosphate  (cytosol)
   Genes: WP_027835139.1

7. Methylenetetrahydrofolate dehydrogenase (NADP) (MTHFD), EC 1.5.1.5
   5,10-Methylenetetrahydrofolate + NADP+ ⇌ 5,10-Methenyltetrahydrofolate + NADPH  (cytosol)
   Genes: WP_027835340.1

8. Tetrahydrofolate aminomethyltransferase (THFAT), EC 2.1.2.10
   H2O + 5,10-Methenyltetrahydrofolate → 5-Formyltetrahydrofolate + H+  (cytosol)
   Genes: WP_027835471.1

9. Aminomethyltransferase (FOMETRi), EC 2.1.2.10
   5-Formyltetrahydrofolate + H+ → H2O + 5,10-Methenyltetrahydrofolate  (cytosol)
   Genes: WP_084634144.1

10. 5 formethyltetrahydrofolate cyclo ligase (FTHFCL), EC 6.3.3.2
   5-Formyltetrahydrofolate + ATP → ADP + 5,10-Methenyltetrahydrofolate + Phosphate  (cytosol)
   Genes: WP_027835922.1

11. 5,10-methylenetetrahydrofolate reductase (NADH) (MTHFR2), EC 1.5.1.20
   2 H+ + 5,10-Methylenetetrahydrofolate + NADH → 5-Methyltetrahydrofolate + NAD+  (cytosol)
   Genes: WP_036221667.1

12. 5,10-methylenetetrahydrofolate reductase (NADH) (MTHFR2_1), EC 1.5.1.20
   H+ + 5,10-Methylenetetrahydrofolate + NADH → 5-Methyltetrahydrofolate + NAD+  (cytosol)
   Genes: WP_036221667.1

13. 5 10 methylenetetrahydrofolatereductase  NADPH (MTHFR3), EC 1.5.1.20
   2 H+ + 5,10-Methylenetetrahydrofolate + NADPH → 5-Methyltetrahydrofolate + NADP+  (cytosol)
   Genes: WP_084634199.1

Genes: WP_027835139.1, WP_027834423.1, WP_084634144.1, WP_027835922.1, WP_027835343.1, WP_036222965.1, WP_027833967.1, WP_027835137.1, WP_027835340.1, WP_036221667.1, WP_084634199.1, WP_027835471.1